Purine nucleoside salvage in Parvularcula dongshanensis

Class: Purine metabolism. Proteins placed by automatic annotation (unreviewed entries).

Member: purine-nucleoside phosphorylase (EC 2.4.2.1). Genes: GGQ59_001654 (A0A840I2Q9)
  a purine D-ribonucleoside + phosphate = a purine nucleobase + alpha-D-ribose 1-phosphate [RHEA:19805]
